Fatty acid biosynthesis in Fictibacillus aquaticus

Class: Lipid metabolism. Proteins placed by automatic annotation (unreviewed entries).

Member: beta-ketoacyl-[acyl-carrier-protein] synthase III (EC 2.3.1.180); branched-chain beta-ketoacyl-[acyl-carrier-protein] synthase (EC 2.3.1.300). Genes: fabH (CGZ90_04030, A0A235FCZ6)
  malonyl-[ACP] + acetyl-CoA + H(+) = 3-oxobutanoyl-[ACP] + CO2 + CoA [RHEA:12080]
  2-methylpropanoyl-CoA + malonyl-[ACP] + H(+) = 4-methyl-3-oxopentanoyl-[ACP] + CO2 + CoA [RHEA:42268]
  3-methylbutanoyl-CoA + malonyl-[ACP] + H(+) = 5-methyl-3-oxohexanoyl-[ACP] + CO2 + CoA [RHEA:42272]
  (2S)-2-methylbutanoyl-CoA + malonyl-[ACP] + H(+) = (4S)-4-methyl-3-oxohexanoyl-[ACP] + CO2 + CoA [RHEA:42276]
Member: 3-oxoacyl-[acyl-carrier-protein] reductase (EC 1.1.1.100). Genes: CGZ90_03010 (A0A235FDA5)
  a (3R)-hydroxyacyl-[ACP] + NADP(+) = a 3-oxoacyl-[ACP] + NADPH + H(+) [RHEA:17397]
Member: beta-ketoacyl-[acyl-carrier-protein] synthase I (EC 2.3.1.41); beta-ketoacyl-[acyl-carrier-protein] synthase II (EC 2.3.1.179). Genes: fabF (CGZ90_04025, A0A235FCL5)
  a fatty acyl-[ACP] + malonyl-[ACP] + H(+) = a 3-oxoacyl-[ACP] + holo-[ACP] + CO2 [RHEA:22836]
  (9Z)-hexadecenoyl-[ACP] + malonyl-[ACP] + H(+) = 3-oxo-(11Z)-octadecenoyl-[ACP] + holo-[ACP] + CO2 [RHEA:55040]
Other members. Genes: accB (CGZ90_00005, A0A235FAK0), acpP (CGZ90_03005, A0A235FC40)
